Ligand: ANGPT2
Organism: Callithrix jacchus

Receptors in cell-cell communication lists:
1. ITGA5: listed by ConnectomeDB2025; inferred from the human pair; PMID 16424009
2. ITGAV: listed by ConnectomeDB2025; inferred from the human pair; PMID 16424009
3. ITGB1: listed by ConnectomeDB2025; inferred from the human pair; PMID 16424009, 25635707
4. TEK: listed by ConnectomeDB2025; inferred from the human pair; PMID 9204896, 9723709